EMBL GEMs Mailhella massiliensis Marseille P3199: Transport, Inner Membrane
Organism: Mailhella massiliensis Marseille P3199
119 reactions and 54 genes.
The model file names no subsystems; reactions are grouped by the subsystem or pathway that their identifiers have in BiGG, VMH, KEGG or MetaCyc, so a group may be only a fragment of its pathway.

- 1,2-Diacyl-sn-glycerol (didodecanoyl, n-C12:0) [periplasm] -> 1,2-Diacyl-sn-glycerol (didodecanoyl, n-C12:0) [cytosol]. 1,2 diacylglycerol transport via flipping (periplasm to cytoplasm, n-C12:0), no gene assigned.
- 1,2-Diacyl-sn-glycerol (ditetradecanoyl, n-C14:0) [periplasm] -> 1,2-Diacyl-sn-glycerol (ditetradecanoyl, n-C14:0) [cytosol]. 1,2 diacylglycerol transport via flipping (periplasm to cytoplasm, n-C14:0), no gene assigned.
- 1,2-Diacyl-sn-glycerol (ditetradec-7-enoyl, n-C14:1) [periplasm] -> 1,2-Diacyl-sn-glycerol (ditetradec-7-enoyl, n-C14:1) [cytosol]. 1,2 diacylglycerol transport via flipping (periplasm to cytoplasm, n-C14:1), no gene assigned.
- 1,2-Diacyl-sn-glycerol (dihexadecanoyl, n-C16:0) [periplasm] -> 1,2-Diacyl-sn-glycerol (dihexadecanoyl, n-C16:0) [cytosol]. 1,2 diacylglycerol transport via flipping (periplasm to cytoplasm, n-C16:0), no gene assigned.
- 1,2-Diacyl-sn-glycerol (dihexadec-9-enoyl, n-C16:1) [periplasm] -> 1,2-Diacyl-sn-glycerol (dihexadec-9-enoyl, n-C16:1) [cytosol]. 1,2 diacylglycerol transport via flipping (periplasm to cytoplasm, n-C16:1), no gene assigned.
- 1,2-Diacyl-sn-glycerol (dioctadecanoyl, n-C18:0) [periplasm] -> 1,2-Diacyl-sn-glycerol (dioctadecanoyl, n-C18:0) [cytosol]. 1,2 diacylglycerol transport via flipping (periplasm to cytoplasm, n-C18:0), no gene assigned.
- 1,2-Diacyl-sn-glycerol (dioctadec-11-enoyl, n-C18:1) [periplasm] -> 1,2-Diacyl-sn-glycerol (dioctadec-11-enoyl, n-C18:1) [cytosol]. 1,2 diacylglycerol transport via flipping (periplasm to cytoplasm, n-C18:1), no gene assigned.
- 2-Acyl-sn-glycero-3-phosphoethanolamine (n-C12:0) [periplasm] -> 2-Acyl-sn-glycero-3-phosphoethanolamine (n-C12:0) [cytosol]. 2-Acyl-sn-glycero-3-phosphoethanolamine (n-C12:0) transporter via facilitated diffusion (periplasm), no gene assigned.
- 2-Acyl-sn-glycero-3-phosphoethanolamine (n-C14:0) [periplasm] -> 2-Acyl-sn-glycero-3-phosphoethanolamine (n-C14:0) [cytosol]. 2-Acyl-sn-glycero-3-phosphoethanolamine (n-C14:0) transporter via facilitated diffusion (periplasm), no gene assigned.
- 2-Acyl-sn-glycero-3-phosphoethanolamine (n-C14:1) [periplasm] -> 2-Acyl-sn-glycero-3-phosphoethanolamine (n-C14:1) [cytosol]. 2-Acyl-sn-glycero-3-phosphoethanolamine (n-C14:1) transporter via facilitated diffusion (periplasm), no gene assigned.
- 2-Acyl-sn-glycero-3-phosphoethanolamine (n-C16:1) [periplasm] -> 2-Acyl-sn-glycero-3-phosphoethanolamine (n-C16:1) [cytosol]. 2-Acyl-sn-glycero-3-phosphoethanolamine (n-C16:1) transporter via facilitated diffusion (periplasm), no gene assigned.
- 2-Acyl-sn-glycero-3-phosphoethanolamine (n-C18:1) [periplasm] -> 2-Acyl-sn-glycero-3-phosphoethanolamine (n-C18:1) [cytosol]. 2-Acyl-sn-glycero-3-phosphoethanolamine (n-C18:1) transporter via facilitated diffusion (periplasm), no gene assigned.
- 2-Acyl-sn-glycero-3-phosphoglycerol (n-C14:0) [periplasm] -> 2-Acyl-sn-glycero-3-phosphoglycerol (n-C14:0) [cytosol]. 2-Acyl-sn-glycero-3-phosphoglycerol (n-C14:0) transporter via facilitated diffusion (periplasm), no gene assigned.
- 2-Acyl-sn-glycero-3-phosphoglycerol (n-C14:1) [periplasm] -> 2-Acyl-sn-glycero-3-phosphoglycerol (n-C14:1) [cytosol]. 2-Acyl-sn-glycero-3-phosphoglycerol (n-C14:1) transporter via facilitated diffusion (periplasm), no gene assigned.
- 2-Acyl-sn-glycero-3-phosphoglycerol (n-C16:0) [periplasm] -> 2-Acyl-sn-glycero-3-phosphoglycerol (n-C16:0) [cytosol]. 2-Acyl-sn-glycero-3-phosphoglycerol (n-C16:0) transporter via facilitated diffusion (periplasm), no gene assigned.
- 2-Acyl-sn-glycero-3-phosphoglycerol (n-C16:1) [periplasm] -> 2-Acyl-sn-glycero-3-phosphoglycerol (n-C16:1) [cytosol]. 2-Acyl-sn-glycero-3-phosphoglycerol (n-C16:1) transporter via facilitated diffusion (periplasm), no gene assigned.
- 2-Acyl-sn-glycero-3-phosphoglycerol (n-C18:1) [periplasm] -> 2-Acyl-sn-glycero-3-phosphoglycerol (n-C18:1) [cytosol]. 2-Acyl-sn-glycero-3-phosphoglycerol (n-C18:1) transporter via facilitated diffusion (periplasm), no gene assigned.
- H+ [periplasm] + 4-Hydroxyphenylacetate [periplasm] -> H+ [cytosol] + 4-Hydroxyphenylacetate [cytosol]. 4 hydroxyphenylacetate transport in via proton symport periplasm, encoded by WP_077073479.1.
- Acetoacetate [periplasm] + H+ [periplasm] <-> Acetoacetate [cytosol] + H+ [cytosol]. Acetoacetate transport via proton symport  (periplasm), encoded by WP_077073434.1.
- Acetate [periplasm] + Sodium [periplasm] <-> Acetate [cytosol] + Sodium [cytosol]. Na+/Acetate symport (periplasm), no gene assigned.
- Adenine [periplasm] + H+ [periplasm] <-> Adenine [cytosol] + H+ [cytosol]. Adenine transport via proton symport (reversible) (periplasm), encoded by WP_077071626.1.
- ATP [cytosol] + H2O [cytosol] + D-Alanyl-D-alanine [periplasm] -> ADP [cytosol] + D-Alanyl-D-alanine [cytosol] + H+ [cytosol] + Phosphate [cytosol]. D-alanyl-D-alanine (DalaDala) transport via ABC system (periplasm), encoded by (WP_077071947.1 and WP_077072386.1 and WP_077072387.1 and WP_077072414.1 and WP_083717265.1) or (WP_077072386.1 and WP_077072387.1 and WP_077072414.1 and WP_077073990.1 and WP_083717265.1) or (WP_077072386.1 and WP_077072387.1 and WP_077072414.1 and WP_083717265.1 and WP_083717343.1).
- L-Alanine [periplasm] + Sodium [periplasm] -> L-Alanine [cytosol] + Sodium [cytosol]. L-alanine transport in via sodium symport (periplasm), encoded by WP_077073882.1.
- ATP [cytosol] + H2O [cytosol] + L-Arginine [periplasm] -> ADP [cytosol] + L-Arginine [cytosol] + H+ [cytosol] + Phosphate [cytosol]. L-arginine transport via ABC system (periplasm) (EC 3.6.3.21), encoded by WP_077071780.1 and WP_077072783.1.
- L-Aspartate [periplasm] + H+ [periplasm] -> L-Aspartate [cytosol] + H+ [cytosol]. L-aspartate transport in via proton symport (periplasm), encoded by WP_077071474.1.
- Butyrate (n-C4:0) [periplasm] + H+ [periplasm] <-> Butyrate (n-C4:0) [cytosol] + H+ [cytosol]. Butyrate transport via proton symport, reversible (periplasm), encoded by WP_077073434.1.
- ATP [cytosol] + H2O [cytosol] + Cys-Gly [periplasm] -> ADP [cytosol] + Cys-Gly [cytosol] + H+ [cytosol] + Phosphate [cytosol]. L-Cysteinylglycine (Cys-Gly) transport via ABC system (periplasm), encoded by (WP_077071947.1 and WP_077072386.1 and WP_077072387.1 and WP_077072414.1 and WP_083717265.1) or (WP_077072386.1 and WP_077072387.1 and WP_077072414.1 and WP_077073990.1 and WP_083717265.1) or (WP_077072386.1 and WP_077072387.1 and WP_077072414.1 and WP_083717265.1 and WP_083717343.1).
- CO2 [periplasm] <-> CO2 [cytosol]. CO2 transporter via diffusion (periplasm), spontaneous (no gene).
- P-Cresol [cytosol] + H+ [periplasm] -> H+ [cytosol] + P-Cresol [periplasm]. P-cresol transport out via proton antiport (periplasm), no gene assigned.
- D-Alanine [periplasm] + H+ [periplasm] -> D-Alanine [cytosol] + H+ [cytosol]. D-alanine transport in via proton symport (periplasm), no gene assigned.
- H+ [periplasm] + D-Lactate [periplasm] <-> H+ [cytosol] + D-Lactate [cytosol]. D-lactate transport via proton symport (periplasm), encoded by WP_077072029.1.
- Ethanol [periplasm] <-> Ethanol [cytosol]. Ethanol reversible transport via diffusion (periplasm), spontaneous (no gene).
- ATP [cytosol] + Enterochelin [cytosol] + H2O [cytosol] -> ADP [cytosol] + H+ [cytosol] + Phosphate [cytosol] + Enterochelin [periplasm]. Enterochelin transport2 via ABC system periplasm, encoded by WP_083717135.1.
- ATP [cytosol] + H2O [cytosol] + Sn-Glycero-3-phosphocholine [periplasm] -> ADP [cytosol] + Sn-Glycero-3-phosphocholine [cytosol] + H+ [cytosol] + Phosphate [cytosol]. Sn-glycerol-3-phosphocholine transport via ABC system (periplasm), encoded by WP_077073430.1 and WP_077073431.1 and WP_077073432.1 and WP_077073433.1.
- ATP [cytosol] + H2O [cytosol] + Sn-Glycero-3-phosphoethanolamine [periplasm] -> ADP [cytosol] + Sn-Glycero-3-phosphoethanolamine [cytosol] + H+ [cytosol] + Phosphate [cytosol]. Sn-glycerol-3-phosphoethanolamine transport via ABC system (periplasm), encoded by WP_077073430.1 and WP_077073431.1 and WP_077073432.1 and WP_077073433.1.
- ATP [cytosol] + H2O [cytosol] + Glycerophosphoglycerol [periplasm] -> ADP [cytosol] + Glycerophosphoglycerol [cytosol] + H+ [cytosol] + Phosphate [cytosol]. Sn-glycerol-3-phosphoglycerol transport via ABC system (periplasm), encoded by WP_077073430.1 and WP_077073431.1 and WP_077073432.1 and WP_077073433.1.
- ATP [cytosol] + H2O [cytosol] + Sn-Glycero-3-phospho-1-inositol [periplasm] -> ADP [cytosol] + Sn-Glycero-3-phospho-1-inositol [cytosol] + H+ [cytosol] + Phosphate [cytosol]. Sn-glycerol-3-phosphoethanolamine transport via ABC system (periplasm), encoded by WP_077073430.1 and WP_077073431.1 and WP_077073432.1 and WP_077073433.1.
- ATP [cytosol] + H2O [cytosol] + Glycerophosphoserine [periplasm] -> ADP [cytosol] + Glycerophosphoserine [cytosol] + H+ [cytosol] + Phosphate [cytosol]. Sn-glycerol-3-phosphoserine transport via ABC system (periplasm), encoded by WP_077073430.1 and WP_077073431.1 and WP_077073432.1 and WP_077073433.1.
- D-Galacturonate [periplasm] + H+ [periplasm] <-> D-Galacturonate [cytosol] + H+ [cytosol]. D-galacturonate transport via proton symport, reversible (periplasm), encoded by WP_077071846.1.
- D-Glucuronate [periplasm] + H+ [periplasm] <-> D-Glucuronate [cytosol] + H+ [cytosol]. D-glucuronate transport via proton symport, reversible (periplasm), encoded by WP_077071846.1.
- L-Glutamate [periplasm] + H+ [periplasm] <-> L-Glutamate [cytosol] + H+ [cytosol]. L-glutamate transport via proton symport, reversible (periplasm), encoded by WP_077071474.1.
- ATP [cytosol] + H2O [cytosol] + Glycerol 2-phosphate [periplasm] -> ADP [cytosol] + Glycerol 2-phosphate [cytosol] + H+ [cytosol] + Phosphate [cytosol]. Sn-Glycerol 2-phosphate transport via ABC system (periplasm), encoded by WP_077073430.1 and WP_077073431.1 and WP_077073432.1 and WP_077073433.1.
- ATP [cytosol] + H2O [cytosol] + Glycerol 3-phosphate [periplasm] -> ADP [cytosol] + Glycerol 3-phosphate [cytosol] + H+ [cytosol] + Phosphate [cytosol]. Sn-Glycerol 3-phosphate transport via ABC system (periplasm) (EC 3.6.3.20), encoded by WP_077073430.1 and WP_077073431.1 and WP_077073432.1 and WP_077073433.1.
- Glycolate [periplasm] + H+ [periplasm] <-> Glycolate [cytosol] + H+ [cytosol]. Glycolate transport via proton symport, reversible (periplasm), encoded by WP_077072029.1.
- Glycerol [cytosol] <-> Glycerol [periplasm]. Glycerol transport via channel (periplasm), spontaneous (no gene).
- Glycine [periplasm] + Sodium [periplasm] -> Glycine [cytosol] + Sodium [cytosol]. Glycine transport in via sodium symport (periplasm), encoded by WP_077073882.1.
- Guanine [periplasm] + H+ [periplasm] -> Guanine [cytosol] + H+ [cytosol]. Guanine transport in via proton symport (periplasm), encoded by WP_077071626.1.
- H2O [periplasm] <-> H2O [cytosol]. H2O transport via diffusion (periplasm), spontaneous (no gene).
- H2 [periplasm] <-> H2 [cytosol]. Hydrogen transport diffusion (periplasm), spontaneous (no gene).
- H+ [periplasm] + Hexanoate (n-C6:0) [periplasm] <-> H+ [cytosol] + Hexanoate (n-C6:0) [cytosol]. Hexanoate transport via proton symport, reversible (periplasm), encoded by WP_077073434.1.
- H+ [periplasm] + Hypoxanthine [periplasm] -> H+ [cytosol] + Hypoxanthine [cytosol]. Hypoxanthine transport in via proton symport (periplasm), encoded by WP_077071626.1.
- ATP [cytosol] + H2O [cytosol] + KDO(2)-lipid IV(A) [cytosol] -> ADP [cytosol] + H+ [cytosol] + Phosphate [cytosol] + KDO(2)-lipid IV(A) [periplasm]. KDO(2)-lipid IV A transport via ABC system (periplasm), encoded by WP_077074072.1 or WP_083717135.1.
- H+ [periplasm] + L-Lactate [periplasm] <-> H+ [cytosol] + L-Lactate [cytosol]. L-lactate reversible transport via proton symport (periplasm), encoded by WP_077072029.1.
- ATP [cytosol] + H2O [cytosol] + L-Lysine [periplasm] -> ADP [cytosol] + H+ [cytosol] + L-Lysine [cytosol] + Phosphate [cytosol]. L-lysine transport via ABC system (periplasm) (EC 3.6.3.21), encoded by (WP_077071780.1 and WP_077072783.1) or (WP_077072782.1 and WP_077072783.1 and WP_077072784.1 and WP_083717368.1).
- Methanol [periplasm] <-> Methanol [cytosol]. Methanol reversible transport via diffusion (periplasm), spontaneous (no gene).
- ATP [cytosol] + H2O [cytosol] + Methanesulfonate [periplasm] -> ADP [cytosol] + H+ [cytosol] + Methanesulfonate [cytosol] + Phosphate [cytosol]. Methanesulfonate transport via ABC system (periplasm), encoded by WP_077072902.1 and WP_077072903.1 and WP_077073035.1.
- H+ [periplasm] + Nitrate [periplasm] -> H+ [cytosol] + Nitrate [cytosol]. Nitrate transport in via proton symport (periplasm), no gene assigned.
- ATP [cytosol] + H2O [cytosol] + 1,2-didodecanoyl-sn-glycerol 3-phosphate [cytosol] -> ADP [cytosol] + H+ [cytosol] + Phosphate [cytosol] + 1,2-didodecanoyl-sn-glycerol 3-phosphate [periplasm]. Phosphatidate transport via ABC system (n-C12:0, periplasm), encoded by WP_077074072.1 or WP_083717135.1.
- ATP [cytosol] + H2O [cytosol] + 1,2-ditetradecanoyl-sn-glycerol 3-phosphate [cytosol] -> ADP [cytosol] + H+ [cytosol] + Phosphate [cytosol] + 1,2-ditetradecanoyl-sn-glycerol 3-phosphate [periplasm]. Phosphatidate transport via ABC system (n-C14:0, periplasm), encoded by WP_077074072.1 or WP_083717135.1.
- ATP [cytosol] + H2O [cytosol] + 1,2-ditetradec-7-enoyl-sn-glycerol 3-phosphate [cytosol] -> ADP [cytosol] + H+ [cytosol] + Phosphate [cytosol] + 1,2-ditetradec-7-enoyl-sn-glycerol 3-phosphate [periplasm]. Phosphatidate transport via ABC system (n-C14:1, periplasm), encoded by WP_077074072.1 or WP_083717135.1.
- ATP [cytosol] + H2O [cytosol] + 1,2-dihexadecanoyl-sn-glycerol 3-phosphate [cytosol] -> ADP [cytosol] + H+ [cytosol] + Phosphate [cytosol] + 1,2-dihexadecanoyl-sn-glycerol 3-phosphate [periplasm]. Phosphatidate transport via ABC system (n-C16:0, periplasm), encoded by WP_077074072.1 or WP_083717135.1.
- ATP [cytosol] + H2O [cytosol] + 1,2-dihexadec-9-enoyl-sn-glycerol 3-phosphate [cytosol] -> ADP [cytosol] + H+ [cytosol] + Phosphate [cytosol] + 1,2-dihexadec-9-enoyl-sn-glycerol 3-phosphate [periplasm]. Phosphatidate transport via ABC system (n-C16:1, periplasm), encoded by WP_077074072.1 or WP_083717135.1.
- ATP [cytosol] + H2O [cytosol] + 1,2-dioctadecanoyl-sn-glycerol 3-phosphate [cytosol] -> ADP [cytosol] + H+ [cytosol] + Phosphate [cytosol] + 1,2-dioctadecanoyl-sn-glycerol 3-phosphate [periplasm]. Phosphatidate transport via ABC system (n-C18:0, periplasm), encoded by WP_077074072.1 or WP_083717135.1.
- ATP [cytosol] + H2O [cytosol] + 1,2-dioctadec-11-enoyl-sn-glycerol 3-phosphate [cytosol] -> ADP [cytosol] + H+ [cytosol] + Phosphate [cytosol] + 1,2-dioctadec-11-enoyl-sn-glycerol 3-phosphate [periplasm]. Phosphatidate transport via ABC system (n-C18:1, periplasm), encoded by WP_077074072.1 or WP_083717135.1.
- ATP [cytosol] + H2O [cytosol] + Phosphatidylethanolamine (didodecanoyl, n-C12:0) [cytosol] -> ADP [cytosol] + H+ [cytosol] + Phosphate [cytosol] + Phosphatidylethanolamine (didodecanoyl, n-C12:0) [periplasm]. Phosphatidylethanolamine transport via ABC system (n-C12:0, periplasm), encoded by WP_077074072.1 or WP_083717135.1.
- ATP [cytosol] + H2O [cytosol] + Phosphatidylethanolamine (ditetradecanoyl, n-C14:0) [cytosol] -> ADP [cytosol] + H+ [cytosol] + Phosphate [cytosol] + Phosphatidylethanolamine (ditetradecanoyl, n-C14:0) [periplasm]. Phosphatidylethanolamine transport via ABC system (n-C14:0, periplasm), encoded by WP_077074072.1 or WP_083717135.1.
- ATP [cytosol] + H2O [cytosol] + Phosphatidylethanolamine (ditetradec-7-enoyl, n-C14:1) [cytosol] -> ADP [cytosol] + H+ [cytosol] + Phosphate [cytosol] + Phosphatidylethanolamine (ditetradec-7-enoyl, n-C14:1) [periplasm]. Phosphatidylethanolamine transport via ABC system (n-C14:1, periplasm), encoded by WP_077074072.1 or WP_083717135.1.
- ATP [cytosol] + H2O [cytosol] + Phosphatidylethanolamine (dihexadecanoyl, n-C16:0) [cytosol] -> ADP [cytosol] + H+ [cytosol] + Phosphate [cytosol] + Phosphatidylethanolamine (dihexadecanoyl, n-C16:0) [periplasm]. Phosphatidylethanolamine transport via ABC system (n-C16:0, periplasm), encoded by WP_077074072.1 or WP_083717135.1.
- ATP [cytosol] + H2O [cytosol] + Phosphatidylethanolamine (dihexadec-9enoyl, n-C16:1) [cytosol] -> ADP [cytosol] + H+ [cytosol] + Phosphate [cytosol] + Phosphatidylethanolamine (dihexadec-9enoyl, n-C16:1) [periplasm]. Phosphatidylethanolamine transport via ABC system (n-C16:1, periplasm), encoded by WP_077074072.1 or WP_083717135.1.
- ATP [cytosol] + H2O [cytosol] + Phosphatidylethanolamine (dioctadecanoyl, n-C18:0) [cytosol] -> ADP [cytosol] + H+ [cytosol] + Phosphate [cytosol] + Phosphatidylethanolamine (dioctadecanoyl, n-C18:0) [periplasm]. Phosphatidylethanolamine transport via ABC system (n-C18:0, periplasm), encoded by WP_077074072.1 or WP_083717135.1.
- ATP [cytosol] + H2O [cytosol] + Phosphatidylethanolamine (dioctadec-11-enoyl, n-C18:1) [cytosol] -> ADP [cytosol] + H+ [cytosol] + Phosphate [cytosol] + Phosphatidylethanolamine (dioctadec-11-enoyl, n-C18:1) [periplasm]. Phosphatidylethanolamine transport via ABC system (n-C18:1, periplasm), encoded by WP_077074072.1 or WP_083717135.1.
- ATP [cytosol] + H2O [cytosol] + Phosphatidylglycerol (didodecanoyl, n-C12:0) [cytosol] -> ADP [cytosol] + H+ [cytosol] + Phosphate [cytosol] + Phosphatidylglycerol (didodecanoyl, n-C12:0) [periplasm]. Phosphatidylglycerol transport via ABC system (n-C12:0, periplasm), encoded by WP_077074072.1 or WP_083717135.1.
- ATP [cytosol] + H2O [cytosol] + Phosphatidylglycerol (ditetradecanoyl, n-C14:0) [cytosol] -> ADP [cytosol] + H+ [cytosol] + Phosphate [cytosol] + Phosphatidylglycerol (ditetradecanoyl, n-C14:0) [periplasm]. Phosphatidylglycerol transport via ABC system (n-C14:0, periplasm), encoded by WP_077074072.1 or WP_083717135.1.
- ATP [cytosol] + H2O [cytosol] + Phosphatidylglycerol (ditetradec-7-enoyl, n-C14:1) [cytosol] -> ADP [cytosol] + H+ [cytosol] + Phosphate [cytosol] + Phosphatidylglycerol (ditetradec-7-enoyl, n-C14:1) [periplasm]. Phosphatidylglycerol transport via ABC system (n-C14:1, periplasm), encoded by WP_077074072.1 or WP_083717135.1.
- ATP [cytosol] + H2O [cytosol] + Phosphatidylglycerol (dihexadecanoyl, n-C16:0) [cytosol] -> ADP [cytosol] + H+ [cytosol] + Phosphate [cytosol] + Phosphatidylglycerol (dihexadecanoyl, n-C16:0) [periplasm]. Phosphatidylglycerol transport via ABC system (n-C16:0, periplasm), encoded by WP_077074072.1 or WP_083717135.1.
- ATP [cytosol] + H2O [cytosol] + Phosphatidylglycerol (dihexadec-9-enoyl, n-C16:1) [cytosol] -> ADP [cytosol] + H+ [cytosol] + Phosphate [cytosol] + Phosphatidylglycerol (dihexadec-9-enoyl, n-C16:1) [periplasm]. Phosphatidylglycerol transport via ABC system (n-C16:1, periplasm), encoded by WP_077074072.1 or WP_083717135.1.
- ATP [cytosol] + H2O [cytosol] + Phosphatidylglycerol (dioctadecanoyl, n-C18:0) [cytosol] -> ADP [cytosol] + H+ [cytosol] + Phosphate [cytosol] + Phosphatidylglycerol (dioctadecanoyl, n-C18:0) [periplasm]. Phosphatidylglycerol transport via ABC system (n-C18:0, periplasm), encoded by WP_077074072.1 or WP_083717135.1.
- ATP [cytosol] + H2O [cytosol] + Phosphatidylglycerol (dioctadec-11-enoyl, n-C18:1) [cytosol] -> ADP [cytosol] + H+ [cytosol] + Phosphate [cytosol] + Phosphatidylglycerol (dioctadec-11-enoyl, n-C18:1) [periplasm]. Phosphatidylglycerol transport via ABC system (n-C18:1, periplasm), encoded by WP_077074072.1 or WP_083717135.1.
- ATP [cytosol] + H2O [cytosol] + Phosphatidylglycerophosphate (didodecanoyl, n-C12:0) [cytosol] -> ADP [cytosol] + H+ [cytosol] + Phosphate [cytosol] + Phosphatidylglycerophosphate (didodecanoyl, n-C12:0) [periplasm]. Phosphatidylglycerophosphate transport via ABC system (n-C12:0, periplasm), encoded by WP_077074072.1 or WP_083717135.1.
- ATP [cytosol] + H2O [cytosol] + Phosphatidylglycerophosphate (ditetradecanoyl, n-C14:0) [cytosol] -> ADP [cytosol] + H+ [cytosol] + Phosphate [cytosol] + Phosphatidylglycerophosphate (ditetradecanoyl, n-C14:0) [periplasm]. Phosphatidylglycerophosphate transport via ABC system (n-C14:0, periplasm), encoded by WP_077074072.1 or WP_083717135.1.
- ATP [cytosol] + H2O [cytosol] + Phosphatidylglycerophosphate (ditetradec-7-enoyl, n-C14:1) [cytosol] -> ADP [cytosol] + H+ [cytosol] + Phosphate [cytosol] + Phosphatidylglycerophosphate (ditetradec-7-enoyl, n-C14:1) [periplasm]. Phosphatidylglycerophosphate transport via ABC system (n-C14:1, periplasm), encoded by WP_077074072.1 or WP_083717135.1.
- ATP [cytosol] + H2O [cytosol] + Phosphatidylglycerophosphate (dihexadecanoyl, n-C16:0) [cytosol] -> ADP [cytosol] + H+ [cytosol] + Phosphate [cytosol] + Phosphatidylglycerophosphate (dihexadecanoyl, n-C16:0) [periplasm]. Phosphatidylglycerophosphate transport via ABC system (n-C16:0, periplasm), encoded by WP_077074072.1 or WP_083717135.1.
- ATP [cytosol] + H2O [cytosol] + Phosphatidylglycerophosphate (dihexadec-9-enoyl, n-C16:1) [cytosol] -> ADP [cytosol] + H+ [cytosol] + Phosphate [cytosol] + Phosphatidylglycerophosphate (dihexadec-9-enoyl, n-C16:1) [periplasm]. Phosphatidylglycerophosphate transport via ABC system (n-C16:1, periplasm), encoded by WP_077074072.1 or WP_083717135.1.
- ATP [cytosol] + H2O [cytosol] + Phosphatidylglycerophosphate (dioctadecanoyl, n-C18:0) [cytosol] -> ADP [cytosol] + H+ [cytosol] + Phosphate [cytosol] + Phosphatidylglycerophosphate (dioctadecanoyl, n-C18:0) [periplasm]. Phosphatidylglycerophosphate transport via ABC system (n-C18:0, periplasm), encoded by WP_077074072.1 or WP_083717135.1.
- ATP [cytosol] + H2O [cytosol] + Phosphatidylglycerophosphate (dioctadec-11-enoyl, n-C18:1) [cytosol] -> ADP [cytosol] + H+ [cytosol] + Phosphate [cytosol] + Phosphatidylglycerophosphate (dioctadec-11-enoyl, n-C18:1) [periplasm]. Phosphatidylglycerophosphate transport via ABC system (n-C18:1, periplasm), encoded by WP_077074072.1 or WP_083717135.1.
- ATP [cytosol] + H2O [cytosol] + Protoheme [cytosol] -> ADP [cytosol] + H+ [cytosol] + Phosphate [cytosol] + Protoheme [periplasm]. Protoheme transport via ABC system (periplasm) (EC 3.6.3.41), encoded by WP_077071465.1 and WP_077073985.1 and WP_077073986.1.
- H+ [periplasm] + L-Phenylalanine [periplasm] <-> H+ [cytosol] + L-Phenylalanine [cytosol]. L-phenylalanine reversible transport via proton symport (periplasm), encoded by WP_077071646.1.
- Sodium [periplasm] + (R)-Pantothenate [periplasm] -> Sodium [cytosol] + (R)-Pantothenate [cytosol]. Pantothenate sodium symporter (periplasm), encoded by WP_077071558.1.
- H2O [cytosol] + Diphosphate [cytosol] -> 2 Phosphate [cytosol] + H+ [periplasm]. Inorganic diphosphatase (one proton translocation) (periplasm) (EC 3.6.1.1), encoded by WP_077072091.1.
- Sodium [periplasm] + Propionate (n-C3:0) [periplasm] -> Sodium [cytosol] + Propionate (n-C3:0) [cytosol]. Na+/Propionate symporter (periplasm), encoded by WP_077072088.1.
- ATP [cytosol] + H2O [cytosol] + L-Prolinylglycine [periplasm] -> ADP [cytosol] + H+ [cytosol] + Phosphate [cytosol] + L-Prolinylglycine [cytosol]. L-Prolinylglycine (Pro-Gly) transport via ABC system (periplasm), encoded by (WP_077071947.1 and WP_077072386.1 and WP_077072387.1 and WP_077072414.1 and WP_083717265.1) or (WP_077072386.1 and WP_077072387.1 and WP_077072414.1 and WP_077073990.1 and WP_083717265.1) or (WP_077072386.1 and WP_077072387.1 and WP_077072414.1 and WP_083717265.1 and WP_083717343.1).
- Sodium [periplasm] + L-Proline [periplasm] -> Sodium [cytosol] + L-Proline [cytosol]. Na+/Proline-L symporter (periplasm), encoded by WP_077072088.1.
- ATP [cytosol] + H2O [cytosol] + Salmochelin-S4 [cytosol] -> ADP [cytosol] + H+ [cytosol] + Phosphate [cytosol] + Salmochelin-S4 [periplasm]. Salmochelin S4 transport via ABC system periplasm, encoded by WP_083717135.1.
- H+ [periplasm] + L-Serine [periplasm] <-> H+ [cytosol] + L-Serine [cytosol]. L-serine reversible transport via proton symport (periplasm), no gene assigned.
- H+ [periplasm] + Shikimate [periplasm] -> H+ [cytosol] + Shikimate [cytosol]. Shikimate transport in via proton symport (periplasm), encoded by WP_077071547.1.
- Spermidine [cytosol] + H+ [periplasm] -> H+ [cytosol] + Spermidine [periplasm]. Spermidine transport out via proton antiport (periplasm), encoded by WP_077072096.1 and WP_077072894.1.
- ATP [cytosol] + H2O [cytosol] + Taurine [periplasm] -> ADP [cytosol] + H+ [cytosol] + Phosphate [cytosol] + Taurine [cytosol]. Taurine transport via ABC system (periplasm) (EC 3.6.3.36), encoded by WP_077072902.1 and WP_077072903.1 and WP_077073035.1.
- H+ [periplasm] + L-Tryptophan [periplasm] <-> H+ [cytosol] + L-Tryptophan [cytosol]. L-tryptophan reversible transport via proton symport (periplasm), encoded by WP_077071646.1.
- H+ [periplasm] + L-Tyrosine [periplasm] <-> H+ [cytosol] + L-Tyrosine [cytosol]. L-tyrosine reversible transport via proton symport (periplasm), encoded by WP_077071646.1.
- H+ [periplasm] + 4-Hydroxybenzoate [periplasm] <-> 4-Hydroxybenzoate [cytosol] + H+ [cytosol]. UHBZ1t LPAREN pp RPAREN, no gene assigned.
- H+ [periplasm] + Uracil [periplasm] -> H+ [cytosol] + Uracil [cytosol]. Uracil transport in via proton symport (periplasm), encoded by WP_077072559.1.
- Urea [periplasm] <-> Urea [cytosol]. Urea transport via facilitate diffusion (periplasm), encoded by WP_077073675.1.
- L-Arabinose [periplasm] + H+ [periplasm] <-> L-Arabinose [cytosol] + H+ [cytosol]. L-arabinose transport via proton symport (periplasm), no gene assigned.
- L-Arabinose [cytosol] + H+ [periplasm] -> H+ [cytosol] + L-Arabinose [periplasm]. L-arabinose transport via proton antiport (periplasm), encoded by WP_077072400.1.
- ATP [cytosol] + L-Cysteine [cytosol] + H2O [cytosol] -> ADP [cytosol] + H+ [cytosol] + Phosphate [cytosol] + L-Cysteine [periplasm]. L-cysteine export via ABC system (cytoplasm to periplasm) (EC 3.6.3.21), encoded by WP_077074089.1 and WP_083717135.1.
- ATP [cytosol] + H2O [cytosol] + L-Cysteine [periplasm] -> ADP [cytosol] + L-Cysteine [cytosol] + H+ [cytosol] + Phosphate [cytosol]. L-cysteine uptake via ABC system (periplasm) (EC 3.6.3.21), encoded by WP_077071780.1 and WP_077072781.1 and WP_077072783.1.
- L-Cysteine [cytosol] -> L-Cysteine [periplasm]. L-cysteine export via facilitated transport, encoded by WP_077072983.1 or WP_083717328.1 or WP_083717397.1.
- H+ [periplasm] + D Arabinose [periplasm] -> H+ [cytosol] + D Arabinose [cytosol]. D-arabinose transport via proton symport (periplasm), no gene assigned.
- H+ [periplasm] + D Arabinose [cytosol] -> H+ [cytosol] + D Arabinose [periplasm]. D-arabinose transport via proton antiport (periplasm), encoded by WP_077071548.1 or WP_077072400.1.
- ATP [cytosol] + Reduced glutathione [cytosol] + H2O [cytosol] -> ADP [cytosol] + H+ [cytosol] + Phosphate [cytosol] + Reduced glutathione [periplasm]. Glutathione export via ABC system (cytoplasm to periplasm), encoded by WP_077074089.1 and WP_083717135.1.
- ATP [cytosol] + H2O [cytosol] + Reduced glutathione [periplasm] -> ADP [cytosol] + Reduced glutathione [cytosol] + H+ [cytosol] + Phosphate [cytosol]. Reduced glutathione via ABC system (periplasm), encoded by WP_077071947.1 and WP_077073042.1 and WP_077074057.1 and WP_083717342.1.
- H+ [cytosol] + Indole [cytosol] -> H+ [periplasm] + Indole [periplasm]. Indole transport via proton symport, irreversible (periplasm), encoded by WP_077073358.1 or (WP_077073358.1 and WP_077073359.1) or (WP_077072031.1 and WP_077073358.1 and WP_077073359.1).
- H+ [periplasm] + Indole [periplasm] <-> H+ [cytosol] + Indole [cytosol]. Indole transport via proton symport, reversible (periplasm), no gene assigned.
- Lactose [cytosol] + H+ [periplasm] -> H+ [cytosol] + Lactose [periplasm]. Lactose transport via proton aniport (periplasm), encoded by WP_077072400.1.
- H+ [periplasm] + Lactose [periplasm] <-> H+ [cytosol] + Lactose [cytosol]. Lactose transport via proton symport (periplasm), no gene assigned.
- H+ [periplasm] + Melibiose [periplasm] -> H+ [cytosol] + Melibiose [cytosol]. Melibiose transport in via symport (periplasm), no gene assigned.
- Melibiose [cytosol] + H+ [periplasm] -> H+ [cytosol] + Melibiose [periplasm]. Melibiose transport in via antiport (periplasm), encoded by WP_077072400.1.
- Potassium [cytosol] + Ammonium [periplasm] -> Ammonium [cytosol] + Potassium [periplasm]. Ammonium transport out via K+ antiport (periplasm), encoded by WP_077074136.1.
- Nickel [cytosol] + H+ [periplasm] + Potassium [periplasm] -> H+ [cytosol] + Potassium [cytosol] + Nickel [periplasm]. Nickel transport out via antiport (periplasm), no gene assigned.

Genes: WP_077073479.1, WP_077073434.1, WP_077071626.1, WP_077071947.1, WP_077072386.1, WP_077072387.1, WP_077072414.1, WP_083717265.1, WP_077073990.1, WP_083717343.1, WP_077073882.1, WP_077072400.1, WP_077071780.1, WP_077072783.1, WP_077071474.1, WP_077074089.1, WP_083717135.1, WP_077072781.1, WP_077072983.1, WP_083717328.1, WP_083717397.1, WP_077071548.1, WP_077072029.1, WP_077073430.1, WP_077073431.1, WP_077073432.1, WP_077073433.1, WP_077071846.1, WP_077073042.1, WP_077074057.1, WP_083717342.1, WP_077073358.1, WP_077073359.1, WP_077072031.1, WP_077074072.1, WP_077072782.1, WP_077072784.1, WP_083717368.1, WP_077072902.1, WP_077072903.1, WP_077073035.1, WP_077074136.1, WP_077071465.1, WP_077073985.1, WP_077073986.1, WP_077071646.1, WP_077071558.1, WP_077072091.1, WP_077072088.1, WP_077071547.1, WP_077072096.1, WP_077072894.1, WP_077072559.1, WP_077073675.1